(R)-pantothenate biosynthesis in Penicillium coprophilum

Class: Cofactor biosynthesis. Proteins placed by automatic annotation (unreviewed entries).

Sub-pathway: (R)-pantoate from 3-methyl-2-oxobutanoate
Step 1 of 2: 3-methyl-2-oxobutanoate hydroxymethyltransferase (EC 2.1.2.11). Genes: PENCOP_c007G08208 (A0A1V6UL01), PENCOP_c001G02730 (A0A1V6V8J1)
  (6R)-5,10-methylene-5,6,7,8-tetrahydrofolate + 3-methyl-2-oxobutanoate + H2O = 2-dehydropantoate + (6S)-5,6,7,8-tetrahydrofolate [RHEA:11824]

Sub-pathway: (R)-pantothenate from (R)-pantoate and beta-alanine
Step 1 of 1: pantoate--beta-alanine ligase (AMP-forming) (EC 6.3.2.1). Genes: PENCOP_c002G04083 (A0A1V6V226)
  (R)-pantoate + beta-alanine + ATP = (R)-pantothenate + AMP + diphosphate + H(+) [RHEA:10912]
